Organism: Defluviicoccus vanus. Proteins placed by automatic annotation (unreviewed entries).

Sub-pathway: S-methyl-5-thio-alpha-D-ribose 1-phosphate from S-methyl-5'-thioadenosine (phosphorylase route)
Step 1 of 1: S-methyl-5'-thioadenosine phosphorylase (EC 2.4.2.28). Genes: mtnP (HQ394_10215, A0A7H1N6B8)
  S-methyl-5'-thioadenosine + phosphate = 5-(methylsulfanyl)-alpha-D-ribose 1-phosphate + adenine [RHEA:11852]

Sub-pathway: L-methionine from S-methyl-5-thio-alpha-D-ribose 1-phosphate
Step 1 of 6: S-methyl-5-thioribose-1-phosphate isomerase (EC 5.3.1.23). Genes: mtnA (HQ394_11625, A0A7H1N2B2)
  5-(methylsulfanyl)-alpha-D-ribose 1-phosphate = 5-(methylsulfanyl)-D-ribulose 1-phosphate [RHEA:19989]
  5-deoxy-alpha-D-ribose 1-phosphate = 5-deoxy-D-ribulose 1-phosphate [RHEA:61296]

Pathway: L-methionine biosynthesis via salvage pathway (amino-acid biosynthesis) in Defluviicoccus vanus.
